O-Antigen nucleotide sugar biosynthesis - Tachysurus fulvidraco (yellow catfish)
KEGG pathway tfd00541
Organism: Tachysurus fulvidraco (yellow catfish) (Eukaryotes > Animals > Fishes > Siluriformes)
Derived from the reference map by orthology, which does not show that the pathway is active here.
Class: Metabolism > Glycan biosynthesis and metabolism

CMP-Neu5Ac/Neu5Gc biosynthesis, animals, UDP-GlcNAc => CMP-Neu5Ac => CMP-Neu5Gc (module M00955, complete in this genome):
1. UDP-N-acetyl-alpha-D-glucosamine => N-Acetyl-D-mannosamine. UDP-N-acetyl-alpha-D-glucosamine + H2O <=> N-Acetyl-D-mannosamine + UDP (R00414, EC 3.2.1.183). Catalysed by bifunctional UDP-N-acetylglucosamine 2-epimerase / N-acetylmannosamine kinase: gne (113635349).
2. N-Acetyl-D-mannosamine => N-Acetyl-D-mannosamine 6-phosphate. ATP + N-Acetyl-D-mannosamine <=> ADP + N-Acetyl-D-mannosamine 6-phosphate (R02705, EC 2.7.1.60). Catalysed by bifunctional UDP-N-acetylglucosamine 2-epimerase / N-acetylmannosamine kinase: gne.
3. N-Acetyl-D-mannosamine 6-phosphate <=> N-Acetylneuraminate 9-phosphate. N-Acetylneuraminate 9-phosphate + Orthophosphate <=> N-Acetyl-D-mannosamine 6-phosphate + Phosphoenolpyruvate + H2O (R04435, EC 2.5.1.56, 2.5.1.57). Catalysed by sialic acid synthase: nansa (113635339).
4. N-Acetylneuraminate 9-phosphate => N-Acetylneuraminate. N-Acetylneuraminate 9-phosphate + H2O <=> N-Acetylneuraminate + Orthophosphate (R01805, EC 3.1.3.29). Catalysed by N-acylneuraminate-9-phosphatase: 113661084.
5. N-Acetylneuraminate <=> CMP-N-acetylneuraminate. CTP + N-Acetylneuraminate <=> Diphosphate + CMP-N-acetylneuraminate (R01117, EC 2.7.7.43). Catalysed by N-acylneuraminate/3-deoxy-D-glycero-D-galacto-nononate cytidylyltransferase: cmasa (113647288).
6. CMP-N-acetylneuraminate => CMP-N-glycoloylneuraminate. Reaction R01115. No gene is listed for this step.

GDP-L-Fuc biosynthesis, GDP-Man => GDP-L-Fuc (module M01016, complete in this genome):
1. GDP-mannose => GDP-4-dehydro-6-deoxy-D-mannose. GDP-mannose <=> GDP-4-dehydro-6-deoxy-D-mannose + H2O (R00888, EC 4.2.1.47). Catalysed by GDPmannose 4,6-dehydratase: gmds (113634345).
2. GDP-4-dehydro-6-deoxy-D-mannose => GDP-L-fucose. GDP-L-fucose + NADP+ <=> GDP-4-dehydro-6-deoxy-D-mannose + NADPH + H+ (R05692, EC 1.1.1.271). Catalysed by GDP-L-fucose synthase: 113638260, 113661818, 113661834, 113662388.

Further reactions:
UDP-glucose => UDP-glucuronate. UDP-glucose + H2O + 2 NAD+ <=> UDP-glucuronate + 2 NADH + 2 H+ (R00286, EC 1.1.1.22). Catalysed by UDPglucose 6-dehydrogenase: ugdh (113660656).
dTDP-glucose => dTDP-4-oxo-6-deoxy-D-glucose. dTDP-glucose <=> dTDP-4-oxo-6-deoxy-D-glucose + H2O (R06513, EC 4.2.1.46). Catalysed by dTDP-glucose 4,6-dehydratase: 113634568.
D-Mannose 6-phosphate => 3-Deoxy-D-glycero-D-galacto-non-2-ulopyranosonate 9-phosphate. Phosphoenolpyruvate + D-Mannose 6-phosphate + H2O <=> 3-Deoxy-D-glycero-D-galacto-non-2-ulopyranosonate 9-phosphate + Orthophosphate (R11439, EC 2.5.1.132). Catalysed by sialic acid synthase: nansa.
3-Deoxy-D-glycero-D-galacto-non-2-ulopyranosonate => CMP-3-deoxy-D-glycero-D-galacto-non-2-ulopyranosonate. CTP + 3-Deoxy-D-glycero-D-galacto-non-2-ulopyranosonate <=> Diphosphate + CMP-3-deoxy-D-glycero-D-galacto-non-2-ulopyranosonate (R11441, EC 2.7.7.92). Catalysed by N-acylneuraminate/3-deoxy-D-glycero-D-galacto-nononate cytidylyltransferase: cmasa.
D-Mannose 1-phosphate <=> GDP-mannose. GTP + D-Mannose 1-phosphate <=> Diphosphate + GDP-mannose (R00885, EC 2.7.7.13). Catalysed by mannose-1-phosphate guanylyltransferase: gmppab (113634406), gmppaa (113644104), gmppb (113656491).
N-Glycoloyl-neuraminate <=> CMP-N-glycoloylneuraminate. CTP + N-Glycoloyl-neuraminate <=> Diphosphate + CMP-N-glycoloylneuraminate (R04215, EC 2.7.7.43). Catalysed by N-acylneuraminate/3-deoxy-D-glycero-D-galacto-nononate cytidylyltransferase: cmasa.
Ferricytochrome b5 => Ferrocytochrome b5. NADH + 2 Ferricytochrome b5 <=> NAD+ + 2 Ferrocytochrome b5 + H+ (R00100, EC 1.6.2.2). Catalysed by cytochrome-b5 reductase: 113635677, 113644864, 113645619.
N-Acetylneuraminate => N-Acetyl-D-mannosamine. N-Acetylneuraminate <=> N-Acetyl-D-mannosamine + Pyruvate (R01811, EC 4.1.3.3). Catalysed by N-acetylneuraminate lyase: npl (113651808).
D-Glucose 1-phosphate <=> UDP-glucose. UTP + D-Glucose 1-phosphate <=> Diphosphate + UDP-glucose (R00289, EC 2.7.7.9). Catalysed by UTP--glucose-1-phosphate uridylyltransferase: ugp2b (113640518), 113663677.
N-Acetyl-alpha-D-glucosamine 1-phosphate => UDP-N-acetyl-alpha-D-glucosamine. UTP + N-Acetyl-alpha-D-glucosamine 1-phosphate <=> Diphosphate + UDP-N-acetyl-alpha-D-glucosamine (R00416, EC 2.7.7.23). Catalysed by UDP-N-acetylglucosamine/UDP-N-acetylgalactosamine diphosphorylase: uap1l1 (113637262), uap1 (113647625).

Modules complete in this genome:
CMP-Neu5Ac/Neu5Gc biosynthesis, animals, UDP-GlcNAc => CMP-Neu5Ac => CMP-Neu5Gc (M00955)
GDP-L-Fuc biosynthesis, GDP-Man => GDP-L-Fuc (M01016)
